# RNA processing > RNA modification > dihydrouridylation

Organism: Pisum sativum
Source: MapMan bin assignment (PLAZA 5.0)

RNA processing > RNA modification > dihydrouridylation > tRNA dihydrouridine synthase (5):
- Psat4g085040
- Psat4g120720
- Psat7g196440
- Psat5g208720
- Psat5g003800

Identifier: 16.5.4
Parent bin: RNA processing > RNA modification
Child terms with annotated genes: RNA processing > RNA modification > dihydrouridylation > tRNA dihydrouridine synthase (5)
